Wybutosine-tRNA(Phe) biosynthesis in Drymodes brunneopygia

Class: tRNA modification. Proteins placed by automatic annotation (unreviewed entries).

Member: tRNA(Phe) 7-[(3-amino-3-carboxypropyl)-4-demethylwyosine(37)-N(4)]-methyltransferase (EC 2.1.1.282). Genes: Tyw3 (DRYBRU_R06638, A0A7L3KJZ8)
  4-demethyl-7-[(3S)-3-amino-3-carboxypropyl]wyosine(37) in tRNA(Phe) + S-adenosyl-L-methionine = 7-[(3S)-3-amino-3-carboxypropyl]wyosine(37) in tRNA(Phe) + S-adenosyl-L-homocysteine + H(+) [RHEA:36635]
Member: tRNA(Phe) [7-(3-amino-3-carboxypropyl)wyosine(37)-O]-methyltransferase (EC 2.1.1.290); tRNA(Phe) {7-[3-amino-3-(methoxycarbonyl)propyl]wyosine(37)-N}-methoxycarbonyltransferase (EC 2.3.1.231). Genes: Lcmt2 (DRYBRU_R09966, A0A7L3K4M4)
  7-[(3S)-3-amino-3-carboxypropyl]wyosine(37) in tRNA(Phe) + S-adenosyl-L-methionine = 7-[(3S)-(3-amino-3-methoxycarbonyl)propyl]wyosine(37) in tRNA(Phe) + S-adenosyl-L-homocysteine [RHEA:36903]
  7-[(3S)-(3-amino-3-methoxycarbonyl)propyl]wyosine(37) in tRNA(Phe) + S-adenosyl-L-methionine + CO2 = wybutosine(37) in tRNA(Phe) + S-adenosyl-L-homocysteine + 2 H(+) [RHEA:37119]
Other members. Genes: Tyw1 (DRYBRU_R12136, A0A7L3K9A5)
